Organism: Corallincola holothuriorum. Proteins placed by automatic annotation (unreviewed entries).

Sub-pathway: phosphatidylethanolamine from CDP-diacylglycerol
Step 2 of 2: phosphatidylserine decarboxylase (EC 4.1.1.65). Genes: psd (DU002_03165, A0A368NN27)
  a 1,2-diacyl-sn-glycero-3-phospho-L-serine + H(+) = a 1,2-diacyl-sn-glycero-3-phosphoethanolamine + CO2 [RHEA:20828]

Pathway: phosphatidylethanolamine biosynthesis (phospholipid metabolism) in Corallincola holothuriorum.
